A KEGG organism pathway
Organism: Geoglobus acetivorans (Prokaryotes > Archaea > Methanobacteriota > Geoglobus)
Genes are placed on KEGG's reference pathway by orthology. The organism may not use every step.

Reactions
  D-Ribose 5-phosphate + D-Glyceraldehyde 3-phosphate + L-Glutamine => Pyridoxal phosphate. D-Ribose 5-phosphate + D-Glyceraldehyde 3-phosphate + L-Glutamine <=> Pyridoxal phosphate + L-Glutamate + 3 H2O + Orthophosphate (R10089, EC 4.3.3.6). Catalysed by pyridoxal 5'-phosphate synthase pdxS subunit: GACE_0260; pyridoxal 5'-phosphate synthase pdxT subunit: GACE_0259.
  O-Phospho-4-hydroxy-L-threonine => 4-Hydroxy-L-threonine. O-Phospho-4-hydroxy-L-threonine + H2O <=> 4-Hydroxy-L-threonine + Orthophosphate (R05086, EC 4.2.3.1). Catalysed by threonine synthase: GACE_1099, GACE_0353.

The pathway described above: Vitamin B6 metabolism - Geoglobus acetivorans
KEGG pathway gac00750
Class: Metabolism > Metabolism of cofactors and vitamins

Modules complete in this genome
  Pyridoxal phosphate biosynthesis, R5P + glyceraldehyde-3P + glutamine => pyridoxal-P (M00916)
